(R,R)-butane-2,3-diol biosynthesis in Liquorilactobacillus uvarum DSM 19971

Class: Polyol metabolism. Proteins placed by automatic annotation (unreviewed entries).

Sub-pathway: (R,R)-butane-2,3-diol from pyruvate
Step 2 of 3: acetolactate decarboxylase (EC 4.1.1.5). Genes: FD20_GL000454 (A0A0R1PYQ3)
  (2S)-2-acetolactate + H(+) = (R)-acetoin + CO2 [RHEA:21580]
